L-proline biosynthesis in Anaerosphaera multitolerans

Class: Amino-acid biosynthesis. Proteins placed by automatic annotation (unreviewed entries).

Sub-pathway: L-glutamate 5-semialdehyde from L-glutamate
Step 1 of 2: glutamate 5-kinase (EC 2.7.2.11). Genes: proB (EF514_03505, A0A437S8D2)
  L-glutamate + ATP = L-glutamyl 5-phosphate + ADP [RHEA:14877]
Step 2 of 2: glutamate-5-semialdehyde dehydrogenase (EC 1.2.1.41). Genes: proA (EF514_03500, A0A437S940)
  L-glutamate 5-semialdehyde + phosphate + NADP(+) = L-glutamyl 5-phosphate + NADPH + H(+) [RHEA:19541]

Sub-pathway: L-proline from L-glutamate 5-semialdehyde
Step 1 of 1: pyrroline-5-carboxylate reductase (EC 1.5.1.2). Genes: proC (EF514_00510, A0A437S9C8)
  L-proline + NADP(+) = (S)-1-pyrroline-5-carboxylate + NADPH + 2 H(+) [RHEA:14109]
  L-proline + NAD(+) = (S)-1-pyrroline-5-carboxylate + NADH + 2 H(+) [RHEA:14105]
